# Base excision repair - Staphylococcus caprae
KEGG pathway scar03410
Organism: Staphylococcus caprae (Prokaryotes > Bacteria > Bacilli > Staphylococcus)
Derived from the reference map by orthology, which does not show that the pathway is active here.
Class: Genetic Information Processing > Replication and repair

Base excision repair (BER) is the predominant DNA damage repair pathway for the processing of small base lesions, derived from oxidation and alkylation damages. BER is normally defined as DNA repair initiated by lesion-specific DNA glycosylases and completed by either of the two sub-pathways: short-patch BER where only one nucleotide is replaced and long-patch BER where 2-13 nucleotides are replaced. Each sub-pathway of BER relies on the formation of protein complexes that assemble at the site of the DNA lesion and facilitate repair in a coordinated fashion. This process of complex formation appears to provide an increase in specificity and efficiency to the BER pathway, thereby facilitating the maintenance of genome integrity by preventing the accumulation of highly toxic repair intermediates.

## Genes
* nth (DWB96_07015): endonuclease III [K10773; EC 3.2.2.-, 4.2.99.18]
* DWB96_11625: uracil-DNA glycosylase [K03648; EC 3.2.2.27]
* mutY (DWB96_05055): A/G-specific adenine glycosylase [K03575; EC 3.2.2.31]
* DWB96_03010: DNA-3-methyladenine glycosylase [K03652; EC 3.2.2.21]
* DWB96_05940: bifunctional DNA-formamidopyrimidine glycosylase/DNA-(apurinic or apyrimidinic site) lyase [K10563; EC 3.2.2.23, 4.2.99.18]
* DWB96_06055: DNA-3-methyladenine glycosylase I [K01246; EC 3.2.2.20]
* DWB96_06525: deoxyribonuclease IV [K01151; EC 3.1.21.2]
* DWB96_05935: DNA polymerase I [K02335; EC 2.7.7.7]
* DWB96_04785: NAD-dependent DNA ligase LigA [K01972; EC 6.5.1.2]
